Organism: Nesterenkonia salmonea. Proteins placed by automatic annotation (unreviewed entries).

Member: phosphatidylglycerol--prolipoprotein diacylglyceryl transferase (EC 2.5.1.145). Genes: lgt (FEF26_05280, A0A5R9BCP7), lgt (FEF26_04560, A0A5R9BDF7)
  L-cysteinyl-[prolipoprotein] + a 1,2-diacyl-sn-glycero-3-phospho-(1'-sn-glycerol) = an S-1,2-diacyl-sn-glyceryl-L-cysteinyl-[prolipoprotein] + sn-glycerol 1-phosphate + H(+) [RHEA:56712]

Pathway: lipoprotein biosynthesis (diacylglyceryl transfer) (protein modification) in Nesterenkonia salmonea.
